Menaquinone biosynthesis in Indioceanicola profundi SCSIO 08040

Genome GCF_003568845.1 (Alphaproteobacteria); 4 of 12 orthologous groups present.

- MenH, 2-succinyl-6-hydroxy-2,4-cyclohexadiene-1-carboxylate synthase (COG0596; EC 4.2.99.20): DOL89_RS01225 (WP_119677511.1, 316 aa), DOL89_RS02320 (WP_119677693.1, 315 aa), DOL89_RS03005 (WP_119677812.1, 294 aa), DOL89_RS04305 (WP_162937323.1, 275 aa), DOL89_RS06825 (WP_119678457.1, 298 aa), DOL89_RS07205 (WP_119678520.1, 240 aa), DOL89_RS07645 (WP_119678602.1, 283 aa), DOL89_RS08805 (WP_162937408.1, 284 aa), DOL89_RS12210 (WP_119679408.1, 338 aa), DOL89_RS12675 (WP_119679485.1, 305 aa), DOL89_RS12815 (WP_119679509.1, 261 aa), DOL89_RS14165 (WP_119679730.1, 291 aa), DOL89_RS15790 (WP_119680015.1, 484 aa), DOL89_RS15935 (WP_119680041.1, 278 aa), DOL89_RS17565 (WP_225890026.1, 323 aa), DOL89_RS18440 (WP_162937663.1, 235 aa), DOL89_RS20170 (WP_318658544.1, 306 aa), DOL89_RS20380 (WP_119681169.1, 290 aa), DOL89_RS22470 (WP_119681597.1, 266 aa), DOL89_RS22480 (WP_119681599.1, 293 aa), DOL89_RS22485 (WP_225890064.1, 292 aa), DOL89_RS23145 (WP_119681708.1, 269 aa), DOL89_RS23150 (WP_119681709.1, 274 aa)
  5-enolpyruvoyl-6-hydroxy-2-succinyl-cyclohex-3-ene-1-carboxylate = (1R,6R)-6-hydroxy-2-succinyl-cyclohexa-2,4-diene-1-carboxylate + pyruvate
- MenE/FadK, O-succinylbenzoic acid-CoA ligase (COG0318; EC 6.2.1.26): DOL89_RS03745 (WP_119677935.1, 571 aa), DOL89_RS08795 (WP_119678805.1, 511 aa), DOL89_RS10560 (WP_119679114.1, 578 aa), DOL89_RS13430 (WP_119679605.1, 515 aa), DOL89_RS15470 (WP_119679957.1, 550 aa), DOL89_RS17305 (WP_119680632.1, 553 aa), DOL89_RS18435 (WP_119680834.1, 540 aa), DOL89_RS22295 (WP_162937803.1, 427 aa)
  2-succinylbenzoate + ATP + CoA = 2-succinylbenzoyl-CoA + AMP + diphosphate
- FadM, 1,4-dihydroxy-2-naphthoyl-CoA hydrolase (COG0824; EC 3.1.2.28): DOL89_RS08125 (WP_119678688.1, 162 aa), DOL89_RS08410 (WP_119678739.1, 180 aa), DOL89_RS15625 (WP_119679986.1, 154 aa), DOL89_RS21185 (WP_119681306.1, 144 aa)
  1,4-dihydroxy-2-naphthoyl-CoA + H2O = 1,4-dihydroxy-2-naphthoate + CoA + H(+)
- MtnN, Futalosine hydrolase (COG0775; EC 3.2.2.26): DOL89_RS08005 (WP_119678667.1, 262 aa), DOL89_RS09285 (WP_205574552.1, 300 aa), DOL89_RS16310 (WP_119680108.1, 505 aa)
  futalosine + H2O = dehypoxanthine futalosine + hypoxanthine
Not found in this genome: MenF (COG1169), MenD (COG1165), MenC (COG1441), MenB (COG0447), MenA (COG1575), MqnA (COG1427), Add (COG1816), MqnD (COG2107)
